Hyaluronan biosynthesis in Tyto alba

Class: Glycan biosynthesis. Proteins placed by automatic annotation (unreviewed entries).

Member: hyaluronan synthase (EC 2.4.1.212). Genes: N341_11242 (A0A093EL77)
  N-acetyl-beta-D-glucosaminyl-(1->4)-[hyaluronan](n) + UDP-alpha-D-glucuronate = [hyaluronan](n+1) + UDP + H(+) [RHEA:12528]
  [hyaluronan](n) + UDP-N-acetyl-alpha-D-glucosamine = N-acetyl-beta-D-glucosaminyl-(1->4)-[hyaluronan](n) + UDP + H(+) [RHEA:20465]
